Organism: Oryza brachyantha
Source: MapMan bin assignment (PLAZA 5.0)

Genes assigned to this bin (1):
- LOC102705635 (DNA repair protein RadA)

MapMan bin: Cell cycle organisation > organellar DNA replication > genome stability maintenance > RecA-activity effector (RadA)
Identifier: 13.5.8.4
Parent bin: Cell cycle organisation > organellar DNA replication > genome stability maintenance
